Glyoxylate and dicarboxylate metabolism in Cloacibacillus evryensis DSM 19522
Subsystem of AGORA2 Cloacibacillus evryensis DSM 19522, a genome-scale metabolic model of Cloacibacillus evryensis DSM 19522, version 2.01. It holds 13 reactions and 16 genes.

1. formamidase, EC 3.5.1.49
   Formamide + H2O → Formate + Ammonium  (cytosol)

2. Formate Dehydrogenase, EC 1.2.1.2
   Formate + NAD+ → CO2 + NADH  (cytosol)
   Genes: g.216301.CDS.1088
   Rhea 15988; KEGG R00519; MetaNetX MNXR99475

3. Glycoaldehyde:CO2 ligase, EC 4.1.1.40
   CO2 + glycolaldehyde → H+ + 3-hydroxypyruvate  (cytosol)
   Genes: g.216301.CDS.396 or g.216301.CDS.88 or g.216301.CDS.607
   MetaNetX MNXR3013

4. lacaldehyde reductase (S-propane-1,2-diol forming), EC 1.1.1.77
   H+ + (S)-lactaldehyde + NADH ⇌ (S)-propane-1,2-diol + NAD+  (cytosol)
   Genes: g.216301.CDS.1679 or g.216301.CDS.1679
   Rhea 15936; KEGG R02258; MetaNetX MNXR95714

5. Phosphoglycolate Phosphatase, EC 3.1.3.18
   2-phosphonatoglycolate(3-) + H2O → glycolate + phosphate  (cytosol)
   Genes: g.216301.CDS.2350
   MetaNetX MNXR4193

6. Glycolate oxidase, EC 1.1.3.15
   glycolate + O2 → glyoxylate + Hydrogen peroxide  (cytosol)
   Genes: (g.216301.CDS.808 or g.216301.CDS.513) and unknown gene
   Rhea 25314; KEGG R00475; MetaNetX MNXR100338

7. Glyoxylate Oxidase
   glyoxylate + H2O + NAD+ → 2 H+ + NADH + oxalate(2-)  (cytosol)
   Genes: g.216301.CDS.884
   MetaNetX MNXR100304

8. Glycolate oxidase, EC 1.1.3.15
   glycolate + Ubiquinone-8 → glyoxylate + Ubiquinol-8  (cytosol)
   Genes: unknown gene and (g.216301.CDS.808 or g.216301.CDS.513) and unknown gene
   MetaNetX MNXR55600

9. Glycolate oxidase, EC 1.1.3.15
   glycolate + Menaquinone 8 → glyoxylate + Menaquinol 8  (cytosol)
   Genes: unknown gene and (g.216301.CDS.808 or g.216301.CDS.513) and unknown gene
   MetaNetX MNXR69173

10. Glycolate oxidase, EC 1.1.3.15
   2-Demethylmenaquinone 8 + glycolate → 2-Demethylmenaquinol 8 + glyoxylate  (cytosol)
   Genes: (g.216301.CDS.808 or g.216301.CDS.513) and unknown genes
   MetaNetX MNXR69174

11. L(+)-tartrate dehydratase, EC 4.2.1.32
   L-tartrate → H2O + Oxaloacetate  (cytosol)
   Genes: (g.216301.CDS.290 or g.216301.CDS.1387) or (g.216301.CDS.1515 or g.216301.CDS.104)
   MetaNetX MNXR8544

12. tartronate semialdehyde reductase irreversible
   2-Hydroxy-3-oxopropanoate + H+ + NADH → D-glycerate + NAD+  (cytosol)
   Genes: (g.216301.CDS.350 or g.216301.CDS.1475 or g.216301.CDS.2007) or (g.216301.CDS.1475 or g.216301.CDS.2007 or g.216301.CDS.350)

13. tartronate semialdehyde reductase, NADP, EC 1.1.1.60
   2-Hydroxy-3-oxopropanoate + H+ + NADPH ⇌ D-glycerate + NADP+  (cytosol)
   Genes: (g.216301.CDS.350 or g.216301.CDS.2007 or g.216301.CDS.1475) or (g.216301.CDS.350 or g.216301.CDS.2007 or g.216301.CDS.1475)
   MetaNetX MNXR6034

Genes: g.216301.CDS.1088, g.216301.CDS.396, g.216301.CDS.88, g.216301.CDS.607, g.216301.CDS.884, g.216301.CDS.808, g.216301.CDS.513, g.216301.CDS.1679, g.216301.CDS.2350, g.216301.CDS.290, g.216301.CDS.1387, g.216301.CDS.1515, g.216301.CDS.104, g.216301.CDS.350, g.216301.CDS.1475, g.216301.CDS.2007